Xenobiotics metabolism in Prevotella denticola CRIS 18C A
Subsystem of AGORA2 Prevotella denticola CRIS 18C A, a genome-scale metabolic model of Prevotella denticola CRIS 18C A, version 2.01. It holds 25 reactions and 23 genes.
Reactions are grouped by the subsystem they have in other AGORA2 strains.

reaction | equation | compartment | EC | gene rule | PMID
N(alpha)-Benzyloxycarbonyl-L-leucine urethanehydrolase | N(alpha)-Benzyloxycarbonyl-L-leucine + H2O + H+ ⇌ Hydroxymethylbenzene|Phenylcarbinol|Phenylmethanol|Benzenemethanol|alpha-Hydroxytoluene|Benzyl alcohol + CO2 + L-leucine | cytoplasm | - | HMPREF9303_RS11660 | -
2-carboxybenzaldehyde dehydrogenase | H2O + NAD+ + o-Formylbenzoic acid ⇌ 2 H+ + NADH + Phthalate | cytoplasm | - | HMPREF9303_RS03860 or ACZ5GZ_RS06880 [WP_004352502.1] | -
Cyclohexylamine:oxygen oxidoreductase (deaminating) | Cyclohexylamine + H2O + O2 → Cyclohexanone + Hydrogen peroxide + Ammonium | cytoplasm | - | WP_004353053.1 or HMPREF9303_RS05495 | -
Cyromazine hydrolase | Cyclopropylmelamine + H2O + H+ ⇌ N-Cyclopropylammeline + Ammonium | cytoplasm | - | HMPREF9303_RS11755 | -
N-Cyclopropylammeline Hydrolase | N-Cyclopropylammeline + H2O + H+ ⇌ N-Cyclopropylammelide + Ammonium | cytoplasm | - | HMPREF9303_RS11755 | -
N-Cyclopropylammelide Hydrolase | N-Cyclopropylammelide + H2O + H+ ⇌ Cyanuric acid + Cyclopropylamine | cytoplasm | - | HMPREF9303_RS11755 | -
Dichloromethane chloride-lyase (chloride-hydrolysing) | Dichloromethane + H2O ⇌ 2 Hydrochloric Acid + formaldehyde | cytoplasm | - | WP_004354466.1 or HMPREF9303_RS01835 | -
formaldehyde:NAD+ oxidoreductase (mycothiol-formylating) | formaldehyde + Mycothiol + NAD+ ⇌ H+ + NADH + S-Formylmycothiol | cytoplasm | - | HMPREF9303_RS03860 or ACZ5GZ_RS06880 [WP_004352502.1] | -
5,6-dihydro-5-fluorouracil amidohydrolase | 5,6-Dihydro-5-fluorouracil + H2O ⇌ alpha-Fluoro-beta-ureidopropionic acid + H+ | cytoplasm | - | HMPREF9303_RS01960 | -
5-deoxy-5-fluorocytidine aminohydrolase | 5-Deoxy-5-fluorocytidine + H2O + H+ ⇌ 5-Deoxy-5-fluorouridine + Ammonium | cytoplasm | - | HMPREF9303_RS12810 | -
5-fluorouridine monophosphate:diphosphate phospho-alpha-D-ribosyl-transferase | 5-Fluorouracil + H+ + 5-Phospho-alpha-D-ribose 1-diphosphate ⇌ 5-Fluorouridine monophosphate + Diphosphate | cytoplasm | - | WP_004352219.1 or WP_004354587.1 or HMPREF9303_RS02920 | -
4-Hydroxymethylsalicylaldehyde: NAD+ Oxidoreductase | 2-Hydroxy-4-hydroxymethyl-benzaldehyde + H2O + NAD+ ⇌ 4-Hydroxymethylsalicylate + 2 H+ + NADH | cytoplasm | - | ACZ5GZ_RS06880 [WP_004352502.1] or HMPREF9303_RS03860 | -
1-Hydroxy-2-naphthaldehyde: NAD+ Oxidoreductase | 1-Hydroxy-2-naphthaldehyde + H2O + NAD+ ⇌ 1-Hydroxy-2-naphthoate + 2 H+ + NADH | cytoplasm | - | ACZ5GZ_RS06880 [WP_004352502.1] or HMPREF9303_RS03860 | -
ATP:5-methyldeoxycytidine-5-phosphate phosphotransferase | ATP + Deoxy-5-methylcytidylate ⇌ 5-Methyldeoxycytidine diphosphate + ADP | cytoplasm | - | WP_004353049.1 | -
3-Methylsalicylaldehyde: NAD+ Oxidoreductase | H2O + 2-Hydroxy-3-methylbenzaldehyde + NAD+ ⇌ 3-Methylsalicylate + 2 H+ + NADH | cytoplasm | - | ACZ5GZ_RS06880 [WP_004352502.1] or HMPREF9303_RS03860 | -
6-mercaptopurin:oxygen oxidoreductase | Thiopurine + 2 H2O + 2 O2 → 6-Thiourate + 2 Hydrogen peroxide | cytoplasm | - | WP_004352115.1 | -
1-Naphthaldehyde: NAD+ Oxidoreductase | 1-Naphthaldehyde + H2O + NAD+ ⇌ alpha-Naphthoic acid + 2 H+ + NADH | cytoplasm | - | HMPREF9303_RS03860 or ACZ5GZ_RS06880 [WP_004352502.1] | -
2-Naphthaldehyde: NAD+ Oxidoreductase | 2-Naphthaldehyde + H2O + NAD+ ⇌ beta-Naphthoic acid + 2 H+ + NADH | cytoplasm | - | HMPREF9303_RS03860 or ACZ5GZ_RS06880 [WP_004352502.1] | -
NADH:4-nitroquinoline-N-oxide oxidoreductase | 4-Nitroquinoline 1-oxide + 2 H+ + 2 NADH ⇌ 4-Hydroxyaminoquinoline N-oxide + H2O + 2 NAD+ | cytoplasm | - | WP_004353938.1 or HMPREF9303_RS08915 | -
NADPH:4-nitroquinoline-N-oxide oxidoreductase | 4-Nitroquinoline 1-oxide + 2 H+ + 2 NADPH ⇌ 4-Hydroxyaminoquinoline N-oxide + H2O + 2 NADP+ | cytoplasm | - | WP_004353938.1 or HMPREF9303_RS08915 | -
Penicillin hydrolase | H2O + Penicillin ⇌ H+ + Penicilloic acid | cytoplasm | - | HMPREF9303_RS01960 | -
Penicillin G Hydrolase | H2O + Penicillin G → Benzylpenicilloic acid + H+ | cytoplasm | - | HMPREF9303_RS01960 | -
ATP:streptomycin 6-phosphotransferase | ATP + Streptomycin ⇌ ADP + Streptomycin 6-phosphate | cytoplasm | - | HMPREF9303_RS11625 or HMPREF9303_RS11620 | -
6-thioinosine 5-monophosphate:NAD+ oxidoreductase | 6-Thioinosine 5-monophosphate + H2O + NAD+ ⇌ 6-Thioxanthine 5-monophosphate + H+ + NADH | cytoplasm | - | guaB [WP_004351338.1] | -
ATP:viomycin O-phosphotransferase | ATP + Viomycin ⇌ ADP + H+ + O-Phosphoviomycin | cytoplasm | - | WP_004354234.1 or ACZ5GZ_RS04905 [WP_025068028.1] or ACZ5GZ_RS03595 [WP_004354535.1] | -